L-phenylalanine degradation III in Ascophyllum nodosum
Subsystem of 16bestgem Ascophyllum nodosum MALE, a genome-scale metabolic model of Ascophyllum nodosum. It holds 3 reactions and 16 genes.

1. L-Phenylalanine(L-histidine):pyruvate aminotransferase
   L-phenylalanine + pyruvate <-> 3-phenyl-2-oxopropanoate + L-alanine  (cytosol)
   Genes: (A_nodosum_M_contig1209_8_2) or (A_nodosum_M_contig207_27_2)

2. L-Phenylalanine:2-oxoglutarate aminotransferase
   L-phenylalanine + 2-oxoglutarate <-> 3-phenyl-2-oxopropanoate + L-glutamate  (cytosol)
   Genes: (A_nodosum_M_contig56_54_2) or (A_nodosum_M_contig304_73_1) or (A_nodosum_M_contig568_18_4) or (A_nodosum_M_contig488_4_2) or (A_nodosum_M_contig356_43_2) or (A_nodosum_M_contig433_36_1)

3. alcohol dehydrogenase (NAD+)
   2-phenylethanol + NAD+ <-> H+ + phenylacetaldehyde + NADH  (cytosol)
   Genes: (A_nodosum_M_contig4134_10_7) or (A_nodosum_M_contig1162_6_1) or (A_nodosum_M_contig1513_4_1 and A_nodosum_M_contig1915_4_8) or (A_nodosum_M_contig278_51_3) or (A_nodosum_M_contig112_60_2) or (A_nodosum_M_contig825_22_1) or (A_nodosum_M_contig1513_4_1) or (A_nodosum_M_contig1915_4_8) or (A_nodosum_M_contig39_83_2)